L-leucine biosynthesis

Organism: Cucumis melo
Source: MuskmelonCyc enzyme list, placed on PMN pathways by enzyme name (computationally predicted pathway/genome database)

Steps:
1. acetyl-CoA + 3-methyl-2-oxobutanoate + H2O => (2S)-2-isopropylmalate + coenzyme A + H+ (EC 2.3.3.13; 2-ISOPROPYLMALATESYN-RXN)
   enzyme: 2-isopropylmalate synthase, encoded by MELO3C020296.2
2. (2S)-2-isopropylmalate <=> 2-isopropylmaleate + H2O (EC 4.2.1.33; 3-ISOPROPYLMALISOM-RXN)
   enzyme: (2S)-2-isopropylmalate hydro-lyase (2-isopropylmaleate-forming), encoded by MELO3C005518.2, MELO3C003344.2
3. 2-isopropylmaleate + H2O <=> (2R,3S)-3-isopropylmalate (EC 4.2.1.33; RXN-8991)
   enzyme: 3-isopropylmalate dehydratase, encoded by MELO3C005518.2, MELO3C003344.2
4. (2R,3S)-3-isopropylmalate + NAD+ => (2S)-2-isopropyl-3-oxosuccinate + NADH + H+ (EC 1.1.1.85; 3-ISOPROPYLMALDEHYDROG-RXN)
   enzyme: 3-isopropylmalate dehydrogenase, encoded by MELO3C024817.2, MELO3C017853.2
5. H+ + (2S)-2-isopropyl-3-oxosuccinate => 4-methyl-2-oxopentanoate + CO2 (RXN-7800; spontaneous)
6. L-glutamate + 4-methyl-2-oxopentanoate <=> L-leucine + 2-oxoglutarate (EC 2.6.1.6, 2.6.1.42; BRANCHED-CHAINAMINOTRANSFERLEU-RXN)
   enzyme: leucine transaminase, encoded by MELO3C007664.2, MELO3C010776.2, MELO3C004297.2

Genes (8): MELO3C020296.2, MELO3C005518.2, MELO3C003344.2, MELO3C024817.2, MELO3C017853.2, MELO3C007664.2, MELO3C010776.2, MELO3C004297.2

Identifier: LEUSYN-PWY
Pathway class: L-leucine Biosynthesis
Part of: superpathway of branched chain amino acid biosynthesis
Linked pathways: 3-methyl-2-oxobutanoate -> L-valine biosynthesis
Evidence in the reference record: experimental

Summary (from the reference record of this pathway):
All three branched-chain amino acids, leucine, isoleucine and valine, are essential amino acids, which human and animals must obtain from their diet. The biosynthesis pathways in plants are largely inferred from microbial pathways. Valine and leucine are both derived from pyruvate. Their biosynthesis shares the same initial steps. On the other hand, isoleucine is derived from threonine. However, the isoleucine biosynthesis pathway is almost parallel to valine biosynthesis, except for its first step which involves a threonine deaminase. These two pathways share four common enzymes, each enzyme has dual substrate specificity. Many steps in the branched-chain amino acid biosynthesis pathways are commercially significant targets for herbicides. They include threonine deaminase, acetolactate synthase, and ketol-acid reductoisomerase. This pathway occurs in plastids.
